Methionine Metabolism in Agromyces cerinus subsp cerinus DSM 8595
Subsystem of EMBL GEMs Agromyces cerinus subsp cerinus DSM 8595, a genome-scale metabolic model of Agromyces cerinus subsp cerinus DSM 8595. It holds 17 reactions and 16 genes.
The model file names no subsystems; reactions are grouped by the subsystem or pathway that their identifiers have in BiGG, VMH, KEGG or MetaCyc, so a group may be only a fragment of its pathway.

- Acetyl-CoA + L-Homoserine <-> CoA + O Acetyl L homoserine in the cytosol. Homoserine O trans acetylase (EC 2.3.1.31), encoded by WP_074261298.1 or WP_074261561.1.
- Hydrogen sulfide + O Acetyl L homoserine -> Acetate + H+ + L-Homocysteine in the cytosol. O acetylhomoserine  thiol  lyase (EC 2.5.1.49), encoded by WP_074261561.1.
- S-Adenosyl-L-homocysteine + H2O <-> Adenosine + L-Homocysteine in the cytosol. Adenosylhomocysteinase (EC 3.3.1.1), encoded by WP_074258603.1.
- L-Homocysteine + L-Serine -> L-Cystathionine + H2O in the cytosol. Cystathionine beta synthase (EC 4.2.1.22), encoded by WP_074262019.1.
- L-Cystathionine + H2O -> L-Homocysteine + Ammonium + Pyruvate in the cytosol. Cystathionine b-lyase (EC 4.4.1.8), encoded by WP_074260146.1 or WP_074261297.1.
- S-Adenosyl-L-methionine + L-Homocysteine -> S-Adenosyl-L-homocysteine + H+ + L-Methionine in the cytosol. Homocysteine S-methyltransferase (EC 2.1.1.10), encoded by WP_074261013.1.
- S-Adenosyl-L-methionine + Cytosine <-> S-Adenosyl-L-homocysteine + H+ + 5-Methylcytosine in the cytosol. Cytosine 5 methyltransferase (EC 2.1.1.37), no gene assigned.
- ATP + H2O + L-Methionine -> S-Adenosyl-L-methionine + Phosphate + Diphosphate in the cytosol. Methionine adenosyltransferase (EC 2.5.1.6), encoded by WP_074258933.1.
- H2O + L-Methionine -> 2-Oxobutanoate + Ammonium + Methanethiol in the cytosol. Methionine g lyase (EC 4.4.1.11), encoded by WP_074259063.1 or WP_074261174.1.
- Hydrogen peroxide + L-Methionine -> H2O + L-Methionine Sulfoxide in the cytosol. Methionine oxidation (spontaneous), spontaneous (no gene).
- L-Methionine Sulfoxide + Reduced thioredoxin -> H2O + L-Methionine + Oxidized thioredoxin in the cytosol. L-methionine-S-oxide reductase (EC 1.8.4.14), encoded by WP_074259299.1 or WP_074259300.1.
- Hydrogen peroxide + L-Methionine -> H2O + L-methionine-R-sulfoxide in the cytosol. Methionine oxidation 2 (spontaneous), spontaneous (no gene).
- L-methionine-R-sulfoxide + Reduced thioredoxin -> H2O + L-Methionine + Oxidized thioredoxin in the cytosol. L-methionine-R-sulfoxide reductase (EC 1.8.4.14), encoded by WP_074258391.1 or WP_074259299.1 or (WP_074258391.1 and WP_074260455.1) or (WP_074258391.1 and WP_074261171.1).
- 5-Methyltetrahydrofolate + L-Homocysteine -> H+ + L-Methionine + 5,6,7,8-Tetrahydrofolate in the cytosol. Methionine synthase (EC 2.1.1.13), encoded by WP_074259297.1.
- L-Homoserine + Succinyl-CoA -> CoA + O-Succinyl-L-homoserine in the cytosol. Homoserine O-succinyltransferase (EC 2.3.1.46), no gene assigned.
- L-Cysteine + O-Succinyl-L-homoserine -> L-Cystathionine + H+ + Succinate in the cytosol. O-succinylhomoserine lyase (L-cysteine) (EC 2.5.1.48), encoded by WP_074261561.1.
- Hydrogen sulfide + O-Succinyl-L-homoserine -> H+ + L-Homocysteine + Succinate in the cytosol. O-succinylhomoserine lyase (H2S) (EC 2.5.1.48), encoded by WP_074261561.1.